Coenzyme A biosynthesis in Bartonella melophagi K-2C

Class: Cofactor biosynthesis. Proteins placed by automatic annotation (unreviewed entries).

Sub-pathway: CoA from (R)-pantothenate
Step 1 of 5: pantothenate kinase (EC 2.7.1.33). Genes: coaA (ME3_00089, J0R098)
  (R)-pantothenate + ATP = (R)-4'-phosphopantothenate + ADP + H(+) [RHEA:16373]
Step 3 of 5: phosphopantothenoylcysteine decarboxylase (EC 4.1.1.36); phosphopantothenate--cysteine ligase (CTP) (EC 6.3.2.5). Genes: coaBC (ME3_00173, J1K486)
  N-[(R)-4-phosphopantothenoyl]-L-cysteine + H(+) = (R)-4'-phosphopantetheine + CO2 [RHEA:16793]
  (R)-4'-phosphopantothenate + L-cysteine + CTP = N-[(R)-4-phosphopantothenoyl]-L-cysteine + CMP + diphosphate + H(+) [RHEA:19397]
Step 4 of 5: pantetheine-phosphate adenylyltransferase (EC 2.7.7.3). Genes: coaD (ME3_00657, J1JZD9)
  (R)-4'-phosphopantetheine + ATP + H(+) = 3'-dephospho-CoA + diphosphate [RHEA:19801]
Step 5 of 5: dephospho-CoA kinase (EC 2.7.1.24). Genes: coaE (ME3_00203, J1K4B1)
  3'-dephospho-CoA + ATP = ADP + CoA + H(+) [RHEA:18245]
